Galactose metabolism in Rhizobium leguminosarum Vaf 108
Subsystem of AGORA2 Rhizobium leguminosarum Vaf 108, a genome-scale metabolic model of Rhizobium leguminosarum Vaf 108, version 2.01. It holds 6 reactions and 27 genes.

1. galactonate dehydratase (GALCTND), EC 4.2.1.6
   D-Galactonate => 2-Dehydro-3-deoxy-D-galactonate + H2O  (cytosol)
   Genes: BMW22_RS00685

2. 2-dehydro-3-deoxygalactonokinase (DDGALK), EC 2.7.1.58
   2-Dehydro-3-deoxy-D-galactonate + ATP => 2-Dehydro-3-deoxy-D-galactonate 6-phosphate + ADP + H+  (cytosol)
   Genes: BMW22_RS17145

3. 2-dehydro-3-deoxy-6-phosphogalactonate aldolase (DDPGALA), EC 4.1.2.21
   2-Dehydro-3-deoxy-D-galactonate 6-phosphate <=> Glyceraldehyde 3-phosphate + Pyruvate  (cytosol)
   Genes: BMW22_RS17150

4. UTP-Glucose-1-Phosphate Uridylyltransferase (GALU), EC 2.7.7.9
   D-Glucose 1-phosphate + H+ + UTP <=> Diphosphate + UDPglucose  (cytosol)
   Genes: BMW22_RS25235

5. UDPglucose 4-Epimerase (UDPG4E), EC 5.1.3.2
   UDPglucose <=> UDP-D-galactose(2-)  (cytosol)
   Genes: BMW22_RS37540 or BMW22_RS00035 or BMW22_RS18710 or BMW22_RS21665 or BMW22_RS17605 or BMW22_RS18960 or BMW22_RS11560 or BMW22_RS00780 or BMW22_RS37555 or BMW22_RS17615 or BMW22_RS37620 or BMW22_RS25635 or BMW22_RS31470 or BMW22_RS04105 or BMW22_RS10775 or BMW22_RS22465

6. b-galactosidase (LACZ), EC 3.2.1.23
   H2O + Lactose => D-Galactose + D-glucose  (cytosol)
   Genes: BMW22_RS38645 or BMW22_RS24400 or BMW22_RS01000 or BMW22_RS00970 or BMW22_RS05355 or BMW22_RS05370 or BMW22_RS24780

Genes: BMW22_RS17145, BMW22_RS17150, BMW22_RS00685, BMW22_RS25235, BMW22_RS38645, BMW22_RS24400, BMW22_RS01000, BMW22_RS00970, BMW22_RS05355, BMW22_RS05370, BMW22_RS24780, BMW22_RS37540, BMW22_RS00035, BMW22_RS18710, BMW22_RS21665, BMW22_RS17605, BMW22_RS18960, BMW22_RS11560, BMW22_RS00780, BMW22_RS37555, BMW22_RS17615, BMW22_RS37620, BMW22_RS25635, BMW22_RS31470, BMW22_RS04105, BMW22_RS10775, BMW22_RS22465